One subsystem of EMBL GEMs Calditerricola satsumensis JCM 14719, a genome-scale metabolic model of Calditerricola satsumensis JCM 14719: 5 reactions and 3 genes.
The model file names no subsystems; reactions are grouped by the subsystem or pathway that their identifiers have in BiGG, VMH, KEGG or MetaCyc, so a group may be only a fragment of its pathway.

- Acetyl-CoA + Decanoyl CoA <=> 3-Oxododecanoyl-CoA + CoA in the cytosol. Acetyl CoA C acyltransferase  decanoyl CoA (EC 2.3.1.16), encoded by WP_054671856.1.
- Acetyl-CoA + Dodecanoyl CoA n C120CoA <=> 3-Oxotetradecanoyl-CoA + CoA in the cytosol. Acetyl CoA C acyltransferase  dodecanoyl CoA, encoded by WP_054671856.1.
- O2 + 2 2-Methylbutanoyl-CoA => 2 H2O + 2 Trans-2-Methylbut-2-enoyl-CoA in the cytosol. Acyl CoA dehydrogenase  2 methylbutnoyl CoA (EC 1.3.99.2), encoded by WP_054671132.1 or WP_054671862.1.
- NAD+ + Decanoyl CoA <=> Trans-Dec-2-enoyl-CoA + H+ + NADH in the cytosol. Acyl CoA dehydrogenase  decanoyl CoA (EC 1.1.1, 1.3.99.3), no gene assigned.
- NAD+ + Dodecanoyl CoA n C120CoA <=> H+ + NADH + Trans Dodec 2 enoyl CoA in the cytosol. Acyl CoA dehydrogenase  dodecanoyl CoA, no gene assigned.

Genes: WP_054671856.1, WP_054671132.1, WP_054671862.1

Subsystem: Lipids